Calvin cycle in Genlisea aurea

Class: Carbohydrate biosynthesis. Proteins placed by automatic annotation (unreviewed entries).

Member: phosphoribulokinase (EC 2.7.1.19). Genes: M569_10956 (S8CAG4)
  D-ribulose 5-phosphate + ATP = D-ribulose 1,5-bisphosphate + ADP + H(+) [RHEA:19365]
